Pdigitatum (Penicillium-GEMs): anditomin biosynthesis
Organism: Penicillium digitatum
6 reactions and 6 genes.
The model file names no subsystems; reactions are grouped by the subsystem or pathway that their identifiers have in BiGG, VMH, KEGG or MetaCyc, so a group may be only a fragment of its pathway.

1. no name ENZRXN-23358 (RXN-16087)
   andiconin + H+ + NADPH + oxygen → H2O + NADP+ + andilesin D  (CCO-CYTOSOL)
   Genes: 3743

2. no name ENZRXN-23362 (RXN-16088)
   andilesin D + a reduced electron acceptor → andilesin A + an oxidized electron acceptor  (CCO-CYTOSOL)
   Genes: 3668

3. no name ENZRXN-23351 (RXN-16080)
   oxygen + a reduced electron acceptor + farnesyl-5,7-dihydroxy-4,6-dimethylphthalide → an oxidized electron acceptor + epoxyfarnesyl-5,7-dihydroxy-4,6-dimethylphthalide + H2O  (CCO-CYTOSOL)
   Genes: 3492 or 8749

4. no name ENZRXN-23346 (RXN-16072)
   3 malonyl-CoA + acetyl-CoA + 2 S-adenosyl-L-methionine → 3,5-dimethylorsellinate + 2 S-adenosyl-L-homocysteine + 4 CoA + 3 CO2  (CCO-CYTOSOL)
   Genes: 1387

5. no name ENZRXN-23347 (RXN-16073)
   oxygen + 3,5-dimethylorsellinate + a reduced electron acceptor → 4,6-dihydroxy-2-(hydroxymethyl)-3,5-dimethylbenzoate + H2O + an oxidized electron acceptor  (CCO-CYTOSOL)
   Genes: 1386

6. no name ENZRXN-23348 (RXN-16074)
   4,6-dihydroxy-2-(hydroxymethyl)-3,5-dimethylbenzoate + H+ → 5,7-dihydroxy-4,6-dimethylphthalide + H2O  (CCO-CYTOSOL)
   Genes: 1386

Genes: 3743, 1386, 3492, 8749, 1387, 3668